Pathway: Xylene degradation - Terriglobus roseus
KEGG pathway trs00622
Organism: Terriglobus roseus (Prokaryotes > Bacteria > Acidobacteriota > Terriglobus)
Genes are placed on KEGG's reference pathway by orthology. The organism may not use every step.
Class: Metabolism > Xenobiotics biodegradation and metabolism

Reactions:
* 4-Methylcatechol => 2-Hydroxy-5-methyl-cis,cis-muconic semialdehyde. 4-Methylcatechol + Oxygen <=> 2-Hydroxy-5-methyl-cis,cis-muconic semialdehyde (R05295, EC 1.13.11.2). Catalysed by catechol 2,3-dioxygenase: Terro_2111, Terro_2475.
* 2-Hydroxy-5-methyl-cis,cis-muconate <=> 2-Oxo-5-methyl-cis-muconate (R05389, EC 5.3.2.6). Catalysed by 4-oxalocrotonate tautomerase: Terro_0198.
* 2,3-Dihydroxytoluene => 2-Hydroxy-6-keto-2,4-heptadienoate. 2,3-Dihydroxytoluene + Oxygen <=> 2-Hydroxy-6-keto-2,4-heptadienoate (R04089, EC 1.13.11.2). Catalysed by catechol 2,3-dioxygenase: Terro_2111, Terro_2475.
